NAD biosynthesis in Aquitalea magnusonii H3

Genome GCF_002217795.2 (Betaproteobacteria); 8 of 9 orthologous groups present.

- NadB, Aspartate oxidase (COG0029; EC 1.4.3.16): DLM_RS04255 (WP_089083134.1, 526 aa), DLM_RS08610 (WP_089083457.1, 540 aa)
  L-aspartate + O2 = iminosuccinate + H2O2
- NadA, Quinolinate synthase (COG0379; EC 2.5.1.72): DLM_RS16655 (WP_089085852.1, 305 aa)
  iminosuccinate + dihydroxyacetone phosphate = quinolinate + phosphate + 2 H2O + H(+)
- NadC, Nicotinate-nucleotide pyrophosphorylase (COG0157; EC 2.4.2.19): DLM_RS03175 (WP_089082651.1, 280 aa)
  nicotinate beta-D-ribonucleotide + CO2 + diphosphate = quinolinate + 5-phospho-alpha-D-ribose 1-diphosphate + 2 H(+)
- PncB, Nicotinate phosphoribosyltransferase (COG1488; EC 6.3.4.21): DLM_RS14480 (WP_167467209.1, 405 aa)
  5-phospho-alpha-D-ribose 1-diphosphate + nicotinate + ATP + H2O = nicotinate beta-D-ribonucleotide + ADP + phosphate + diphosphate
- NadD, Nicotinate mononucleotide adenylyltransferase (COG1057; EC 2.7.7.18): DLM_RS19005 (WP_089082549.1, 214 aa)
  nicotinate beta-D-ribonucleotide + ATP + H(+) = deamido-NAD(+) + diphosphate
- NadE, NAD+ synthase (COG0171; EC 6.3.1.5): DLM_RS06010 (WP_089085489.1, 531 aa)
  deamido-NAD(+) + NH4(+) + ATP = AMP + diphosphate + NAD(+) + H(+)
- PncC, Nicotinamide mononucleotide deamidase (COG1546; EC 3.5.1.42): DLM_RS10030 (WP_089083209.1, 167 aa)
  beta-nicotinamide D-ribonucleotide + H2O = nicotinate beta-D-ribonucleotide + NH4(+)
- NadR3, Ribosylnicotinamide kinase (COG3172; EC 2.7.1.22): DLM_RS01425 (WP_231959991.1, 185 aa)
  beta-nicotinamide D-riboside + ATP = beta-nicotinamide D-ribonucleotide + ADP + H(+)
Not found in this genome: NadR (COG1056)
